MapMan bin: Phytohormone action > signalling peptides > CRP (cysteine-rich-peptide) category > EPF/EPFL-peptide activity > EPF-peptide receptor (TMM)
Species: Oryza brachyantha
Database: MapMan bin assignment (PLAZA 5.0)
Identifier: 11.10.2.3.3
Parent bin: Phytohormone action > signalling peptides > CRP (cysteine-rich-peptide) category > EPF/EPFL-peptide activity

Genes assigned to this bin (1):
- LOC102716369 (protein TOO MANY MOUTHS)
